CDP-diacylglycerol biosynthesis in Candidatus Nesciobacter abundans

Class: Phospholipid metabolism. Proteins placed by automatic annotation (unreviewed entries).

Sub-pathway: CDP-diacylglycerol from sn-glycerol 3-phosphate
Step 3 of 3: phosphatidate cytidylyltransferase (EC 2.7.7.41). Genes: FZC36_02280 (A0A5C0UHQ7)
  a 1,2-diacyl-sn-glycero-3-phosphate + CTP + H(+) = a CDP-1,2-diacyl-sn-glycerol + diphosphate [RHEA:16229]
